A KEGG organism pathway
Organism: Shewanella halifaxensis (Prokaryotes > Bacteria > other Gammaproteobacteria > Shewanella)
Genes are placed on KEGG's reference pathway by orthology. The organism may not use every step.

[Reaction sequence 1]
1) UDP-N-acetyl-alpha-D-glucosamine => UDP-3-O-(3-hydroxytetradecanoyl)-N-acetylglucosamine. (3R)-3-Hydroxytetradecanoyl-[acyl-carrier protein] + UDP-N-acetyl-alpha-D-glucosamine <=> Acyl-carrier protein + UDP-3-O-(3-hydroxytetradecanoyl)-N-acetylglucosamine (R04567, EC 2.3.1.129). Catalysed by UDP-N-acetylglucosamine acyltransferase: Shal_2969.
2) UDP-3-O-(3-hydroxytetradecanoyl)-N-acetylglucosamine => UDP-3-O-(3-hydroxytetradecanoyl)-D-glucosamine. UDP-3-O-(3-hydroxytetradecanoyl)-N-acetylglucosamine + H2O <=> UDP-3-O-(3-hydroxytetradecanoyl)-D-glucosamine + Acetate (R04587, EC 3.5.1.108). Catalysed by UDP-3-O-[3-hydroxymyristoyl] N-acetylglucosamine deacetylase: Shal_0460.
3) UDP-3-O-(3-hydroxytetradecanoyl)-D-glucosamine => UDP-2,3-bis(3-hydroxytetradecanoyl)glucosamine. UDP-3-O-(3-hydroxytetradecanoyl)-D-glucosamine + (3R)-3-Hydroxytetradecanoyl-[acyl-carrier protein] <=> UDP-2,3-bis(3-hydroxytetradecanoyl)glucosamine + Acyl-carrier protein (R04550, EC 2.3.1.191). Catalysed by UDP-3-O-[3-hydroxymyristoyl] glucosamine N-acyltransferase: Shal_2971.
4) UDP-2,3-bis(3-hydroxytetradecanoyl)glucosamine => Lipid X. UDP-2,3-bis(3-hydroxytetradecanoyl)glucosamine + H2O <=> UMP + Lipid X (R04549, EC 3.6.1.54). Catalysed by UDP-2,3-diacylglucosamine hydrolase: Shal_2773.
5) UDP-2,3-bis(3-hydroxytetradecanoyl)glucosamine + Lipid X => Lipid A disaccharide. UDP-2,3-bis(3-hydroxytetradecanoyl)glucosamine + Lipid X <=> UDP + Lipid A disaccharide (R04606, EC 2.4.1.182). Catalysed by lipid-A-disaccharide synthase: Shal_2968.
6) Lipid A disaccharide => 2,3,2'3'-Tetrakis(3-hydroxytetradecanoyl)-D-glucosaminyl-1,6-beta-D-glucosamine 1,4'-bisphosphate. ATP + Lipid A disaccharide <=> ADP + 2,3,2'3'-Tetrakis(3-hydroxytetradecanoyl)-D-glucosaminyl-1,6-beta-D-glucosamine 1,4'-bisphosphate (R04657, EC 2.7.1.130). Catalysed by tetraacyldisaccharide 4'-kinase: Shal_2505.
7) 2,3,2'3'-Tetrakis(3-hydroxytetradecanoyl)-D-glucosaminyl-1,6-beta-D-glucosamine 1,4'-bisphosphate => 3-Deoxy-D-manno-octulosonyl-lipid IV(A). 2,3,2'3'-Tetrakis(3-hydroxytetradecanoyl)-D-glucosaminyl-1,6-beta-D-glucosamine 1,4'-bisphosphate + CMP-3-deoxy-D-manno-octulosonate <=> 3-Deoxy-D-manno-octulosonyl-lipid IV(A) + CMP (R04658, EC 2.4.99.12). Catalysed by 3-deoxy-D-manno-octulosonic-acid transferase: Shal_4213.
8) 3-Deoxy-D-manno-octulosonyl-lipid IV(A) => KDO2-lipid IVA. 3-Deoxy-D-manno-octulosonyl-lipid IV(A) + CMP-3-deoxy-D-manno-octulosonate <=> KDO2-lipid IVA + CMP (R05074, EC 2.4.99.13). Catalysed by 3-deoxy-D-manno-octulosonic-acid transferase: Shal_4213.
9) KDO2-lipid IVA => Lauroyl-KDO2-lipid IV(A). Dodecanoyl-[acyl-carrier protein] + KDO2-lipid IVA <=> Lauroyl-KDO2-lipid IV(A) + Acyl-carrier protein (R05146, EC 2.3.1.241). Catalysed by Kdo2-lipid IVA lauroyltransferase/acyltransferase: Shal_3551, Shal_4017.
10) Lauroyl-KDO2-lipid IV(A) => KDO2-lipid A. Tetradecanoyl-[acp] + Lauroyl-KDO2-lipid IV(A) <=> KDO2-lipid A + Acyl-carrier protein (R05075, EC 2.3.1.243). Catalysed by lauroyl-Kdo2-lipid IVA myristoyltransferase: Shal_1815.

[Further reactions]
  1-Dephospho-KDO2-lipid A => 1-PEtN-KDO2-lipid A. Phosphatidylethanolamine + 1-Dephospho-KDO2-lipid A <=> Diacylglycerol + 1-PEtN-KDO2-lipid A (R12202, EC 2.7.8.43). Catalysed by lipid A ethanolaminephosphotransferase: Shal_2864, Shal_1956.
  4'-Dephosphorylated 1-PEtN-KDO-lipid A => H. pylori KDO-lipid A. 4'-Dephosphorylated 1-PEtN-KDO-lipid A + H2O <=> H. pylori KDO-lipid A + (R)-3-(Tetradecanoyloxy)hexadecanoic acid (R12204, EC 3.1.1.-). Catalysed by lipid A 3-O-deacylase: Shal_1278.
  3-Deoxy-D-manno-octulosonyl-lipid IV(A) => 4-O-Phospho-alpha-Kdo-(2->6)-lipid IVA. 3-Deoxy-D-manno-octulosonyl-lipid IV(A) + ATP <=> 4-O-Phospho-alpha-Kdo-(2->6)-lipid IVA + ADP (R09767, EC 2.7.1.166). Catalysed by 3-deoxy-D-manno-octulosonic acid kinase: Shal_4212.
  (9Z)-Hexadec-9-enoyl-KDO2-lipid IV(A) => Palmitoleoyl-myristoyl-KDO2-lipid A. Tetradecanoyl-[acp] + (9Z)-Hexadec-9-enoyl-KDO2-lipid IV(A) <=> Palmitoleoyl-myristoyl-KDO2-lipid A + Acyl-carrier protein (R12197, EC 2.3.1.243). Catalysed by lauroyl-Kdo2-lipid IVA myristoyltransferase: Shal_1815.
  KDO2-lipid A => KDO2-lipid A 1-(2-aminoethyl diphosphate). Phosphatidylethanolamine + KDO2-lipid A <=> Diacylglycerol + KDO2-lipid A 1-(2-aminoethyl diphosphate) (R11555, EC 2.7.8.43). Catalysed by lipid A ethanolaminephosphotransferase: Shal_2864, Shal_1956.
  KDO2-lipid A 1-(2-aminoethyl diphosphate) => KDO2-lipid A 1,4'-bis(2-aminoethyl diphosphate). Phosphatidylethanolamine + KDO2-lipid A 1-(2-aminoethyl diphosphate) <=> Diacylglycerol + KDO2-lipid A 1,4'-bis(2-aminoethyl diphosphate) (R11557, EC 2.7.8.43). Catalysed by lipid A ethanolaminephosphotransferase: Shal_2864, Shal_1956.
  KDO2-lipid A => 3'-O-Deacylated KDO2-lipid A. KDO2-lipid A + H2O <=> 3'-O-Deacylated KDO2-lipid A + (R)-3-(Tetradecanoyloxy)tetradecanoic acid (R12196, EC 3.1.1.-). Catalysed by lipid A 3-O-deacylase: Shal_1278.
  D-Arabinose 5-phosphate => 3-Deoxy-D-manno-octulosonate 8-phosphate. 3-Deoxy-D-manno-octulosonate 8-phosphate + Orthophosphate <=> Phosphoenolpyruvate + D-Arabinose 5-phosphate + H2O (R03254, EC 2.5.1.55). Catalysed by 2-dehydro-3-deoxyphosphooctonate aldolase (KDO 8-P synthase): Shal_3206.
  3-Deoxy-D-manno-octulosonate 8-phosphate => 3-Deoxy-D-manno-octulosonate. 3-Deoxy-D-manno-octulosonate 8-phosphate + H2O <=> 3-Deoxy-D-manno-octulosonate + Orthophosphate (R03350, EC 3.1.3.45). Catalysed by 3-deoxy-D-manno-octulosonate 8-phosphate phosphatase (KDO 8-P phosphatase): Shal_3701.
  3-Deoxy-D-manno-octulosonate => CMP-3-deoxy-D-manno-octulosonate. CTP + 3-Deoxy-D-manno-octulosonate <=> Diphosphate + CMP-3-deoxy-D-manno-octulosonate (R03351, EC 2.7.7.38). Catalysed by 3-deoxy-manno-octulosonate cytidylyltransferase (CMP-KDO synthetase): Shal_2316.
  D-glycero-beta-D-manno-Heptose 7-phosphate => D-glycero-beta-D-manno-Heptose 1,7-bisphosphate. ATP + D-glycero-beta-D-manno-Heptose 7-phosphate <=> ADP + D-glycero-beta-D-manno-Heptose 1,7-bisphosphate (R05646, EC 2.7.1.167). Catalysed by D-beta-D-heptose 7-phosphate kinase / D-beta-D-heptose 1-phosphate adenosyltransferase: Shal_3550.
  D-glycero-beta-D-manno-Heptose 1,7-bisphosphate => D-glycero-beta-D-manno-Heptose 1-phosphate. D-glycero-beta-D-manno-Heptose 1,7-bisphosphate + H2O <=> D-glycero-beta-D-manno-Heptose 1-phosphate + Orthophosphate (R05647, EC 3.1.3.82). Catalysed by D-glycero-D-manno-heptose 1,7-bisphosphate phosphatase: Shal_2547.
  D-glycero-beta-D-manno-Heptose 1-phosphate => ADP-D-glycero-beta-D-manno-heptose. ATP + D-glycero-beta-D-manno-Heptose 1-phosphate <=> Diphosphate + ADP-D-glycero-beta-D-manno-heptose (R05644, EC 2.7.7.70). Catalysed by D-beta-D-heptose 7-phosphate kinase / D-beta-D-heptose 1-phosphate adenosyltransferase: Shal_3550.
  D-glycero-alpha-D-manno-Heptose 1,7-bisphosphate => D-glycero-alpha-D-manno-Heptose 1-phosphate. D-glycero-alpha-D-manno-Heptose 1,7-bisphosphate + H2O <=> D-glycero-alpha-D-manno-Heptose 1-phosphate + Orthophosphate (R09771, EC 3.1.3.83). Catalysed by D-glycero-D-manno-heptose 1,7-bisphosphate phosphatase: Shal_2547.
  Octadecanoyl-[acyl-carrier protein] + H. pylori KDO2-lipid IVA <=> Stearoyl-KDO2-lipid IVA + Acyl-carrier protein (R12193, EC 2.3.1.-). Catalysed by Kdo2-lipid IVA lauroyltransferase/acyltransferase: Shal_3551, Shal_4017.
  D-Arabinose 5-phosphate <=> D-Ribulose 5-phosphate (R01530, EC 5.3.1.13). Catalysed by arabinose-5-phosphate isomerase: Shal_3700.
  3-Deoxy-D-manno-octulosonyl-lipid IV(A) + CMP-3-deoxy-D-manno-octulosonate <=> Di[3-deoxy-D-manno-octulosonyl]-lipid IV(A) + CMP (R06285, EC 2.4.99.13). Catalysed by 3-deoxy-D-manno-octulosonic-acid transferase: Shal_4213.

[Other genes on the map]
  Shal_2293: glycosyl transferase family 9 [K02843; EC 2.4.99.24]

Name of this pathway: Lipopolysaccharide biosynthesis - Shewanella halifaxensis
KEGG pathway shl00540
Class: Metabolism > Glycan biosynthesis and metabolism

[Modules complete in this genome]
  KDO2-lipid A biosynthesis, Raetz pathway, LpxL-LpxM type (M00060)
